Organism: Brachypodium stacei
Source: PlantRegMap
Method: promoter motif matches that lie in conserved elements or pass the FunTFBS conservation filter

Targets with a functional binding site (FunTFBS) (4):
Brast04G106100 Brast05G147300 Brast06G144900 Brast07G031200

Targets with a motif in a conserved element (30):
Brast01G059800, Brast01G081600, Brast01G124200, Brast01G166600, Brast01G185400, Brast01G261100, Brast02G039100, Brast02G068300, Brast02G289000, Brast03G018400, Brast03G170100, Brast03G278400, Brast03G289900, Brast03G309200, Brast04G008600, Brast04G028200, Brast04G151800, Brast04G257400, Brast05G092900, Brast05G108500, Brast05G214900, Brast06G025200, Brast06G134000, Brast06G142500, Brast07G113100,
Brast07G200900, Brast08G064500, Brast08G141300, Brast10G008600, Brast10G159600

Regulon: Brast09G093500 targets
